MapMan bin: Photosynthesis > photophosphorylation > photosystem II > repair and reassembly cycle > assembly factor (HHL1)
Species: Brassica napus
Database: MapMan bin assignment (PLAZA 5.0)
Identifier: 1.1.1.4.6
Parent bin: Photosynthesis > photophosphorylation > photosystem II > repair and reassembly cycle

Genes assigned to this bin (3):
- A07p32450
- C06p38480
- C06p42370
